Lipoprotein biosynthesis (N-acyl transfer) in Sphingomonas aracearum

Class: Protein modification. Proteins placed by automatic annotation (unreviewed entries).

Member: apolipoprotein N-acyltransferase (EC 2.3.1.269). Genes: lnt (DVW87_04455, A0A369VX12)
  N-terminal S-1,2-diacyl-sn-glyceryl-L-cysteinyl-[lipoprotein] + a glycerophospholipid = N-acyl-S-1,2-diacyl-sn-glyceryl-L-cysteinyl-[lipoprotein] + a 2-acyl-sn-glycero-3-phospholipid + H(+) [RHEA:48228]
